Pathway: Arabinogalactan biosynthesis - Mycobacterium - Modestobacter sp. L9-4
KEGG pathway mom00572
Organism: Modestobacter sp. L9-4 (Prokaryotes > Bacteria > Actinomycetota > Modestobacter)
Projected from a reference pathway through KEGG orthologs, so not all of it need apply to this organism.
Only part of this genome's gene assignments is listed here.
Class: Metabolism > Glycan biosynthesis and metabolism

Just like lipoarabinomannan (map00571), arabinogalactan (AG) is a major heteropolysaccharide found on the mycobacterium cell wall. AG consists of a linear galactan chain of galactofuranosyl (Galf) residues covalently connected to peptidoglycan (PG), with branches of three similar arabinan chains comprising arabinofuranosyl (Araf) residues. The non-reducing ends of arabinans are often covalently attached to the long fatty acids of mycolic acids. Thus, the covalently linked network of PG and mycolylated AG, termed the mycolyl-arabinogalactan-peptidoglycan (mAGP) complex, forms an exceptionally robust cell wall and provides a permeability barrier to antibiotics.

Reactions:
- Rhamnosyl-N-acetyl-glucosaminyl-decaprenyl diphosphate + UDP-alpha-D-galactofuranose => Glycolipid 3. UDP-alpha-D-galactofuranose + Rhamnosyl-N-acetyl-glucosaminyl-decaprenyl diphosphate <=> UDP + Glycolipid 3 (R12078, EC 2.4.1.287). Catalysed by rhamnopyranosyl-N-acetylglucosaminyl-diphospho-decaprenol beta-1,3/1,4-galactofuranosyltransferase: KUM42_06505.
- Glycolipid 3 => Glycolipid 4. UDP-alpha-D-galactofuranose + Glycolipid 3 <=> UDP + Glycolipid 4 (R12079, EC 2.4.1.287). Catalysed by rhamnopyranosyl-N-acetylglucosaminyl-diphospho-decaprenol beta-1,3/1,4-galactofuranosyltransferase: KUM42_06505.
